Thiamine metabolism - Halorientalis sp. IM1011
KEGG pathway hali00730
Organism: Halorientalis sp. IM1011 (Prokaryotes > Archaea > Methanobacteriota > Halorientalis)
Derived from the reference map by orthology, which does not show that the pathway is active here.
Class: Metabolism > Metabolism of cofactors and vitamins

Thiamine biosynthesis, archaea, AIR (+ NAD+) => TMP/TPP (module M00896, complete in this genome):
Step 1: Glycine + NAD+ => ADP-5-ethyl-4-methylthiazole-2-carboxylate. NAD+ + Glycine + Hydrogen sulfide <=> Nicotinamide + ADP-5-ethyl-4-methylthiazole-2-carboxylate + 3 H2O (R12026, EC 2.4.2.59). Catalysed by sulfide-dependent adenosine diphosphate thiazole synthase: BV210_05585.
Step 2: ADP-5-ethyl-4-methylthiazole-2-carboxylate => 2-(2-Carboxy-4-methylthiazol-5-yl)ethyl phosphate. Reaction R10711. No gene is listed for this step.
Step 3: New starting compound: Aminoimidazole ribotide => 4-Amino-2-methyl-5-(phosphooxymethyl)pyrimidine. Aminoimidazole ribotide + S-Adenosyl-L-methionine <=> 4-Amino-2-methyl-5-(phosphooxymethyl)pyrimidine + 5'-Deoxyadenosine + L-Methionine + Formate + CO (R03472, EC 4.1.99.17). Catalysed by phosphomethylpyrimidine synthase: BV210_14085.
Step 4: 4-Amino-2-methyl-5-(phosphooxymethyl)pyrimidine => 4-Amino-5-hydroxymethyl-2-methylpyrimidine diphosphate. ATP + 4-Amino-2-methyl-5-(phosphooxymethyl)pyrimidine <=> ADP + 4-Amino-5-hydroxymethyl-2-methylpyrimidine diphosphate (R04509, EC 2.7.4.7). Catalysed by hydroxymethylpyrimidine kinase / phosphomethylpyrimidine kinase / thiamine-phosphate diphosphorylase: BV210_06075.
Step 5: 4-Amino-5-hydroxymethyl-2-methylpyrimidine diphosphate + 2-(2-Carboxy-4-methylthiazol-5-yl)ethyl phosphate => Thiamin monophosphate. 4-Amino-5-hydroxymethyl-2-methylpyrimidine diphosphate + 2-(2-Carboxy-4-methylthiazol-5-yl)ethyl phosphate <=> Thiamin monophosphate + Diphosphate + CO2 (R10712, EC 2.5.1.3). Catalysed by thiamine-phosphate pyrophosphorylase: BV210_08505; hydroxymethylpyrimidine kinase / phosphomethylpyrimidine kinase / thiamine-phosphate diphosphorylase: BV210_06075.
Step 6: Thiamin monophosphate => Thiamin diphosphate. ATP + Thiamin monophosphate <=> ADP + Thiamin diphosphate (R00617, EC 2.7.4.16). Catalysed by thiamine-monophosphate kinase: BV210_10995.

Thiamine salvage pathway, HMP/HET => TMP (module M00899, partly present):
Step 1: 5-(2-Hydroxyethyl)-4-methylthiazole => 4-Methyl-5-(2-phosphooxyethyl)thiazole. Reaction R04448. No gene is listed for this step.
Step 2: New starting compound: 4-Amino-5-hydroxymethyl-2-methylpyrimidine => 4-Amino-2-methyl-5-(phosphooxymethyl)pyrimidine. ATP + 4-Amino-5-hydroxymethyl-2-methylpyrimidine <=> ADP + 4-Amino-2-methyl-5-(phosphooxymethyl)pyrimidine (R03471, EC 2.7.1.49). Catalysed by hydroxymethylpyrimidine kinase / phosphomethylpyrimidine kinase / thiamine-phosphate diphosphorylase: BV210_06075.
Step 3: 4-Amino-2-methyl-5-(phosphooxymethyl)pyrimidine => 4-Amino-5-hydroxymethyl-2-methylpyrimidine diphosphate. Reaction R04509 (BV210_06075), as in step 4 of module M00896.
Step 4: 4-Amino-5-hydroxymethyl-2-methylpyrimidine diphosphate + 4-Methyl-5-(2-phosphooxyethyl)thiazole => Thiamin monophosphate. 4-Amino-5-hydroxymethyl-2-methylpyrimidine diphosphate + 4-Methyl-5-(2-phosphooxyethyl)thiazole <=> Diphosphate + Thiamin monophosphate (R03223, EC 2.5.1.3). Catalysed by thiamine-phosphate pyrophosphorylase: BV210_08505; hydroxymethylpyrimidine kinase / phosphomethylpyrimidine kinase / thiamine-phosphate diphosphorylase: BV210_06075.

Further reactions:
  Adenylyl-[sulfur-carrier protein] => Thiocarboxy-[sulfur-carrier protein]. [Enzyme]-S-sulfanylcysteine + Adenylyl-[sulfur-carrier protein] + Reduced acceptor <=> AMP + Thiocarboxy-[sulfur-carrier protein] + [Enzyme]-cysteine + Acceptor (R07461, EC 2.8.1.4). Catalysed by tRNA uracil 4-sulfurtransferase: BV210_06025.
  Thiamin diphosphate => Thiamin triphosphate. Thiamin diphosphate + ADP <=> Thiamin triphosphate + AMP (R11319, EC 2.7.4.3). Catalysed by adenylate kinase: BV210_13095.

Modules complete in this genome:
  Thiamine biosynthesis, archaea, AIR (+ NAD+) => TMP/TPP (M00896)
